MapMan bin: Protein biosynthesis > mRNA quality control > Exon Junction complex (EJC) > peripheral components > component RNPS1
Species: Arabidopsis thaliana
Database: MapMan bin assignment (PLAZA 5.0)
Identifier: 17.3.1.2.1
Parent bin: Protein biosynthesis > mRNA quality control > Exon Junction complex (EJC) > peripheral components

Genes assigned to this bin (1):
- SR45 (arginine/serine-rich 45)
